LOC104237243 targets
Nicotiana sylvestris, PlantRegMap

Genes with the motif in their promoter (369):
LOC104210117, LOC104210182, LOC104210377, LOC104210516, LOC104210597, LOC104210738, LOC104210751, LOC104210897, LOC104210935, LOC104211176, LOC104211225, LOC104211238, LOC104211312, LOC104211340, LOC104211346, LOC104211450, LOC104211638, LOC104211712, LOC104211824, LOC104212136, LOC104212150, LOC104212196, LOC104212356, LOC104212380, LOC104212404,
LOC104212407, LOC104212480, LOC104212488, LOC104212517, LOC104212864, LOC104213075, LOC104213160, LOC104213402, LOC104213423, LOC104213545, LOC104213618, LOC104213700, LOC104213754, LOC104213785, LOC104213826, LOC104213870, LOC104213910, LOC104214029, LOC104214043, LOC104214136, LOC104214291, LOC104214308, LOC104214555, LOC104214578, LOC104214629,
LOC104214651, LOC104214863, LOC104215112, LOC104215179, LOC104215196, LOC104215321, LOC104215354, LOC104215400, LOC104215789, LOC104215945, LOC104216007, LOC104216134, LOC104216210, LOC104216213, LOC104216241, LOC104216279, LOC104216325, LOC104216371, LOC104216388, LOC104216759, LOC104216792, LOC104216828, LOC104217111, LOC104217197, LOC104217201,
LOC104217327, LOC104217561, LOC104217587, LOC104217668, LOC104217686, LOC104217801, LOC104217924, LOC104217990, LOC104218205, LOC104218342, LOC104218514, LOC104218569, LOC104218618, LOC104218769, LOC104218793, LOC104219018, LOC104219413, LOC104219506, LOC104219523, LOC104219576, LOC104219606, LOC104219698, LOC104219720, LOC104220051, LOC104220072,
LOC104220097, LOC104220426, LOC104220432, LOC104220438, LOC104220476, LOC104220484, LOC104220518, LOC104220826, LOC104220947, LOC104221190, LOC104221404, LOC104221408, LOC104221425, LOC104221920, LOC104221923, LOC104222669, LOC104222707, LOC104222854, LOC104222958, LOC104223331, LOC104223560, LOC104223739, LOC104223849, LOC104223851, LOC104223853,
LOC104224054, LOC104224153, LOC104224445, LOC104224476, LOC104224536, LOC104224665, LOC104224681, LOC104224789, LOC104224887, LOC104225087, LOC104225155, LOC104225292, LOC104225542, LOC104225777, LOC104225834, LOC104225871, LOC104225891, LOC104225903, LOC104225917, LOC104225997, LOC104226258, LOC104226423, LOC104226444, LOC104226467, LOC104226863,
LOC104227021, LOC104227037, LOC104227250, LOC104228048, LOC104228118, LOC104228196, LOC104228460, LOC104228532, LOC104228647, LOC104228823, LOC104229408, LOC104229575, LOC104229642, LOC104229644, LOC104229664, LOC104229820, LOC104229884, LOC104229980, LOC104230162, LOC104230204, LOC104230299, LOC104230330, LOC104230381, LOC104230398, LOC104230495,
LOC104230499, LOC104230514, LOC104230528, LOC104230933, LOC104231062, LOC104231090, LOC104231168, LOC104231309, LOC104231452, LOC104231561, LOC104231722, LOC104231899, LOC104231920, LOC104232142, LOC104232217, LOC104232278, LOC104232441, LOC104232569, LOC104232740, LOC104232758, LOC104232793, LOC104232924, LOC104233056, LOC104233235, LOC104233817,
LOC104233919, LOC104233925, LOC104234240, LOC104234272, LOC104234537, LOC104234588, LOC104234939, LOC104235010, LOC104235310, LOC104235422, LOC104235566, LOC104235584, LOC104235667, LOC104235695, LOC104235719, LOC104235736, LOC104235771, LOC104235805, LOC104235831, LOC104235846, LOC104236258, LOC104236388, LOC104236472, LOC104236507, LOC104236524,
LOC104236530, LOC104236548, LOC104236581, LOC104236606, LOC104236747, LOC104236983, LOC104236984, LOC104237031, LOC104237205, LOC104237220, LOC104237432, LOC104237591, LOC104237862, LOC104238067, LOC104238219, LOC104238234, LOC104238451, LOC104238464, LOC104238700, LOC104238721, LOC104238963, LOC104239031, LOC104239034, LOC104239189, LOC104239264,
LOC104239272, LOC104239476, LOC104239529, LOC104239666, LOC104239670, LOC104239735, LOC104239759, LOC104239992, LOC104240124, LOC104240346, LOC104240529, LOC104240569, LOC104240589, LOC104240628, LOC104240761, LOC104240766, LOC104240811, LOC104240836, LOC104240945, LOC104240996, LOC104241026, LOC104241298, LOC104241379, LOC104241469, LOC104241668,
LOC104241806, LOC104242004, LOC104242051, LOC104242508, LOC104242585, LOC104242624, LOC104242724, LOC104242731, LOC104242767, LOC104242774, LOC104242802, LOC104242859, LOC104242931, LOC104242946, LOC104243068, LOC104243740, LOC104243768, LOC104243804, LOC104243902, LOC104244237, LOC104244409, LOC104244428, LOC104244611, LOC104244748, LOC104244798,
LOC104244812, LOC104244820, LOC104244851, LOC104244920, LOC104245028, LOC104245049, LOC104245163, LOC104245245, LOC104245316, LOC104245360, LOC104245471, LOC104245509, LOC104245625, LOC104245799, LOC104245878, LOC104246347, LOC104246529, LOC104246582, LOC104246614, LOC104247210, LOC104247364, LOC104247549, LOC104247610, LOC104247703, LOC104247910,
LOC104248005, LOC104248154, LOC104248155, LOC104248174, LOC104248234, LOC104248336, LOC104248381, LOC104248551, LOC104248569, LOC104248598, LOC104248606, LOC104248612, LOC104248619, LOC104248634, LOC104248640, LOC104248657, LOC104248674, LOC104248719, LOC104248882, LOC104248915, LOC104249012, LOC104249155, LOC104249214, LOC104249370, LOC104249457,
LOC104249494, LOC104249629, LOC104249737, LOC104249776, LOC104249869, LOC104249917, LOC104250058, LOC104250103, LOC104250127, LOC104250141, LOC104250154, psbF, psbJ, psbL, TRNAC-GCA, TRNAG-UCC, TRNAP-UGG, TRNAQ-UUG, TRNAR-CCU
